maker-scaffold1913-augustus-gene-1.40 targets
Eragrostis tef, PlantRegMap

Method: promoter motif matches that lie in conserved elements or pass the FunTFBS conservation filter

Targets with a functional binding site (FunTFBS) (122):
augustus_masked-scaffold1062-abinit-gene-4.0, augustus_masked-scaffold1292-abinit-gene-1.14, augustus_masked-scaffold1536-abinit-gene-0.8, augustus_masked-scaffold1691-abinit-gene-0.1, augustus_masked-scaffold2987-abinit-gene-0.2, augustus_masked-scaffold3420-abinit-gene-0.11, augustus_masked-scaffold3928-abinit-gene-0.1, augustus_masked-scaffold4774-abinit-gene-0.0, augustus_masked-scaffold48-abinit-gene-1.7, augustus_masked-scaffold6546-abinit-gene-0.5, augustus_masked-scaffold9162-abinit-gene-0.14, maker-scaffold10585-augustus-gene-0.31, maker-scaffold10895-augustus-gene-0.10, maker-scaffold1098-augustus-gene-2.46, maker-scaffold1147-snap-gene-1.22, maker-scaffold1246-augustus-gene-0.30, maker-scaffold1334-snap-gene-0.52, maker-scaffold1349-snap-gene-1.32, maker-scaffold1372-augustus-gene-1.43, maker-scaffold140-augustus-gene-0.36, maker-scaffold1514-augustus-gene-0.33, maker-scaffold15682-snap-gene-0.4, maker-scaffold1629-snap-gene-0.20, maker-scaffold1669-snap-gene-3.41, maker-scaffold1676-snap-gene-0.32,
maker-scaffold170-snap-gene-1.30, maker-scaffold170-snap-gene-3.37, maker-scaffold17588-snap-gene-0.8, maker-scaffold186-augustus-gene-0.26, maker-scaffold1877-snap-gene-0.21, maker-scaffold1902-augustus-gene-1.51, maker-scaffold19081-snap-gene-0.22, maker-scaffold1919-snap-gene-1.22, maker-scaffold1984-augustus-gene-0.34, maker-scaffold2025-augustus-gene-2.27, maker-scaffold21051-snap-gene-0.4, maker-scaffold2212-snap-gene-0.45, maker-scaffold2274-augustus-gene-0.29, maker-scaffold253-augustus-gene-1.33, maker-scaffold253-augustus-gene-1.34, maker-scaffold2563-augustus-gene-0.39, maker-scaffold2598-augustus-gene-0.24, maker-scaffold2717-augustus-gene-1.21, maker-scaffold2754-augustus-gene-1.12, maker-scaffold2787-augustus-gene-1.41, maker-scaffold2871-augustus-gene-0.28, maker-scaffold2905-augustus-gene-1.37, maker-scaffold2986-snap-gene-0.35, maker-scaffold300-snap-gene-0.20, maker-scaffold3048-augustus-gene-0.25,
maker-scaffold3074-augustus-gene-1.15, maker-scaffold3159-augustus-gene-1.42, maker-scaffold3213-snap-gene-1.56, maker-scaffold3261-augustus-gene-0.11, maker-scaffold3267-snap-gene-0.30, maker-scaffold3368-snap-gene-1.40, maker-scaffold3373-augustus-gene-0.41, maker-scaffold3548-augustus-gene-3.48, maker-scaffold3701-snap-gene-0.45, maker-scaffold4003-snap-gene-0.28, maker-scaffold4009-augustus-gene-0.37, maker-scaffold4011-augustus-gene-1.38, maker-scaffold4029-snap-gene-0.15, maker-scaffold4070-snap-gene-0.29, maker-scaffold4270-snap-gene-1.23, maker-scaffold431-augustus-gene-0.18, maker-scaffold4369-augustus-gene-1.21, maker-scaffold4431-snap-gene-3.44, maker-scaffold4566-snap-gene-0.38, maker-scaffold4795-augustus-gene-1.31, maker-scaffold48-snap-gene-1.53, maker-scaffold5003-augustus-gene-0.22, maker-scaffold5214-snap-gene-1.43, maker-scaffold5218-augustus-gene-0.25, maker-scaffold5322-augustus-gene-1.36,
maker-scaffold561-augustus-gene-1.51, maker-scaffold5674-augustus-gene-1.29, maker-scaffold5757-snap-gene-0.43, maker-scaffold5769-augustus-gene-0.15, maker-scaffold5774-snap-gene-0.24, maker-scaffold5813-augustus-gene-0.18, maker-scaffold5854-augustus-gene-0.42, maker-scaffold591-snap-gene-1.35, maker-scaffold6072-snap-gene-1.52, maker-scaffold6082-snap-gene-0.11, maker-scaffold630-snap-gene-2.47, maker-scaffold6847-augustus-gene-0.47, maker-scaffold7252-snap-gene-0.40, maker-scaffold7471-augustus-gene-0.16, maker-scaffold7492-snap-gene-0.46, maker-scaffold8096-augustus-gene-0.38, maker-scaffold8295-snap-gene-0.27, maker-scaffold850-augustus-gene-1.31, maker-scaffold8503-augustus-gene-0.18, maker-scaffold8654-augustus-gene-0.19, maker-scaffold8746-snap-gene-0.28, maker-scaffold879-snap-gene-0.25, maker-scaffold9268-snap-gene-0.44, maker-scaffold942-snap-gene-0.34, maker-scaffold9457-snap-gene-0.7,
maker-scaffold9464-augustus-gene-0.15, maker-scaffold967-augustus-gene-0.4, maker-scaffold9786-snap-gene-0.43, maker-scaffold9823-snap-gene-0.16, maker-scaffold9860-snap-gene-0.34, snap_masked-scaffold1146-abinit-gene-1.22, snap_masked-scaffold1355-abinit-gene-0.16, snap_masked-scaffold1697-abinit-gene-1.19, snap_masked-scaffold2320-abinit-gene-0.25, snap_masked-scaffold2598-abinit-gene-0.21, snap_masked-scaffold2628-abinit-gene-0.25, snap_masked-scaffold2780-abinit-gene-0.29, snap_masked-scaffold296-abinit-gene-2.13, snap_masked-scaffold3548-abinit-gene-3.18, snap_masked-scaffold3597-abinit-gene-0.26, snap_masked-scaffold3692-abinit-gene-0.33, snap_masked-scaffold5275-abinit-gene-0.15, snap_masked-scaffold5286-abinit-gene-0.22, snap_masked-scaffold555-abinit-gene-1.20, snap_masked-scaffold589-abinit-gene-1.6, snap_masked-scaffold5977-abinit-gene-0.9, snap_masked-scaffold8753-abinit-gene-0.18

Targets with a motif in a conserved element (166):
augustus_masked-scaffold10002-abinit-gene-0.2, augustus_masked-scaffold12793-abinit-gene-0.0, augustus_masked-scaffold15597-abinit-gene-0.0, augustus_masked-scaffold17594-abinit-gene-0.0, augustus_masked-scaffold1824-abinit-gene-0.2, augustus_masked-scaffold2976-abinit-gene-1.0, augustus_masked-scaffold3867-abinit-gene-0.3, augustus_masked-scaffold4500-abinit-gene-0.0, augustus_masked-scaffold5383-abinit-gene-0.2, augustus_masked-scaffold5995-abinit-gene-0.7, augustus_masked-scaffold6831-abinit-gene-0.2, augustus_masked-scaffold7317-abinit-gene-0.1, augustus_masked-scaffold7456-abinit-gene-0.1, augustus_masked-scaffold7889-abinit-gene-0.4, augustus_masked-scaffold8693-abinit-gene-0.4, augustus_masked-scaffold8859-abinit-gene-0.3, maker-scaffold10010-snap-gene-0.17, maker-scaffold10320-snap-gene-0.13, maker-scaffold1033-snap-gene-0.33, maker-scaffold10562-snap-gene-0.11, maker-scaffold10579-augustus-gene-0.24, maker-scaffold1071-augustus-gene-0.31, maker-scaffold10729-snap-gene-0.9, maker-scaffold1073-snap-gene-2.25, maker-scaffold10791-snap-gene-0.41,
maker-scaffold1091-snap-gene-0.49, maker-scaffold1092-augustus-gene-1.33, maker-scaffold11185-augustus-gene-0.19, maker-scaffold1145-augustus-gene-1.27, maker-scaffold12087-augustus-gene-0.31, maker-scaffold12790-snap-gene-0.6, maker-scaffold128-augustus-gene-0.36, maker-scaffold12935-snap-gene-0.25, maker-scaffold12959-snap-gene-0.13, maker-scaffold1302-augustus-gene-0.27, maker-scaffold1314-snap-gene-4.55, maker-scaffold135-snap-gene-1.48, maker-scaffold13705-augustus-gene-0.9, maker-scaffold14419-snap-gene-0.21, maker-scaffold14863-snap-gene-0.31, maker-scaffold1536-augustus-gene-1.36, maker-scaffold1579-snap-gene-0.41, maker-scaffold1586-augustus-gene-0.21, maker-scaffold1605-augustus-gene-1.34, maker-scaffold1605-augustus-gene-1.35, maker-scaffold1687-snap-gene-1.21, maker-scaffold1757-augustus-gene-1.44, maker-scaffold1913-snap-gene-0.46, maker-scaffold1993-augustus-gene-0.31, maker-scaffold1997-augustus-gene-0.20,
maker-scaffold2018-snap-gene-1.48, maker-scaffold2071-snap-gene-1.50, maker-scaffold2154-augustus-gene-0.23, maker-scaffold2164-augustus-gene-1.7, maker-scaffold2223-snap-gene-0.21, maker-scaffold226-snap-gene-1.47, maker-scaffold2397-augustus-gene-0.27, maker-scaffold2488-augustus-gene-0.28, maker-scaffold2606-augustus-gene-0.27, maker-scaffold2724-augustus-gene-0.44, maker-scaffold2781-augustus-gene-0.12, maker-scaffold2840-augustus-gene-1.44, maker-scaffold2847-augustus-gene-1.35, maker-scaffold2857-augustus-gene-0.27, maker-scaffold2865-augustus-gene-1.42, maker-scaffold2893-snap-gene-1.42, maker-scaffold2897-snap-gene-1.52, maker-scaffold2913-snap-gene-0.35, maker-scaffold2958-snap-gene-0.23, maker-scaffold296-snap-gene-0.42, maker-scaffold2975-snap-gene-2.37, maker-scaffold2976-augustus-gene-1.11, maker-scaffold3007-augustus-gene-1.43, maker-scaffold3022-snap-gene-0.21, maker-scaffold3047-augustus-gene-0.33,
maker-scaffold3129-augustus-gene-0.10, maker-scaffold3153-augustus-gene-1.37, maker-scaffold3161-augustus-gene-0.50, maker-scaffold3161-snap-gene-0.66, maker-scaffold3395-augustus-gene-1.19, maker-scaffold343-snap-gene-1.34, maker-scaffold3435-augustus-gene-1.39, maker-scaffold3522-augustus-gene-0.24, maker-scaffold36-augustus-gene-1.24, maker-scaffold3678-snap-gene-0.33, maker-scaffold370-snap-gene-1.28, maker-scaffold3705-augustus-gene-3.44, maker-scaffold3748-snap-gene-0.11, maker-scaffold3759-snap-gene-0.38, maker-scaffold380-augustus-gene-0.32, maker-scaffold3872-snap-gene-0.16, maker-scaffold3932-snap-gene-0.19, maker-scaffold4044-snap-gene-0.53, maker-scaffold4047-augustus-gene-0.25, maker-scaffold418-snap-gene-0.11, maker-scaffold4205-snap-gene-0.34, maker-scaffold4252-snap-gene-0.51, maker-scaffold4332-augustus-gene-0.39, maker-scaffold4359-snap-gene-0.32, maker-scaffold442-snap-gene-2.30,
maker-scaffold4428-snap-gene-0.38, maker-scaffold444-augustus-gene-0.35, maker-scaffold449-snap-gene-0.40, maker-scaffold4562-snap-gene-0.16, maker-scaffold4977-snap-gene-1.29, maker-scaffold5040-snap-gene-0.34, maker-scaffold51-snap-gene-1.54, maker-scaffold5315-augustus-gene-2.13, maker-scaffold5335-snap-gene-0.41, maker-scaffold5362-snap-gene-0.36, maker-scaffold5486-augustus-gene-1.19, maker-scaffold553-augustus-gene-3.46, maker-scaffold5977-augustus-gene-0.27, maker-scaffold5996-augustus-gene-0.23, maker-scaffold6004-snap-gene-1.56, maker-scaffold624-snap-gene-0.47, maker-scaffold6306-augustus-gene-0.37, maker-scaffold643-augustus-gene-1.42, maker-scaffold6491-augustus-gene-0.22, maker-scaffold6492-augustus-gene-0.50, maker-scaffold66-snap-gene-0.18, maker-scaffold6735-snap-gene-0.18, maker-scaffold6736-snap-gene-0.23, maker-scaffold6739-augustus-gene-0.11, maker-scaffold6881-snap-gene-0.26,
maker-scaffold6977-augustus-gene-0.16, maker-scaffold699-augustus-gene-2.33, maker-scaffold7128-augustus-gene-1.25, maker-scaffold7621-augustus-gene-0.25, maker-scaffold763-snap-gene-0.33, maker-scaffold781-augustus-gene-4.37, maker-scaffold7837-augustus-gene-0.25, maker-scaffold7855-snap-gene-0.11, maker-scaffold7856-augustus-gene-1.34, maker-scaffold7868-snap-gene-0.34, maker-scaffold7889-augustus-gene-0.12, maker-scaffold8095-snap-gene-0.49, maker-scaffold812-augustus-gene-2.27, maker-scaffold82-augustus-gene-0.26, maker-scaffold8236-snap-gene-1.12, maker-scaffold832-snap-gene-1.26, maker-scaffold8367-snap-gene-0.32, maker-scaffold8462-augustus-gene-0.32, maker-scaffold8505-augustus-gene-0.23, maker-scaffold8601-snap-gene-0.41, maker-scaffold8859-snap-gene-0.31, maker-scaffold9050-snap-gene-0.9, maker-scaffold974-augustus-gene-1.31, maker-scaffold9774-snap-gene-0.22, maker-scaffold981-augustus-gene-1.35,
maker-scaffold9831-snap-gene-0.22, maker-scaffold984-augustus-gene-0.37, maker-scaffold9896-augustus-gene-0.29, snap_masked-scaffold10250-abinit-gene-0.15, snap_masked-scaffold105-abinit-gene-4.35, snap_masked-scaffold1067-abinit-gene-1.25, snap_masked-scaffold1215-abinit-gene-0.27, snap_masked-scaffold1548-abinit-gene-0.11, snap_masked-scaffold4-abinit-gene-1.13, snap_masked-scaffold4294-abinit-gene-0.2, snap_masked-scaffold556-abinit-gene-0.19, snap_masked-scaffold5826-abinit-gene-0.7, snap_masked-scaffold6973-abinit-gene-0.20, snap_masked-scaffold768-abinit-gene-0.24, snap_masked-scaffold8418-abinit-gene-0.3, snap_masked-scaffold8817-abinit-gene-0.12
